# Flagellar assembly - Staphylococcus piscifermentans
KEGG pathway spic02040
Organism: Staphylococcus piscifermentans (Prokaryotes > Bacteria > Bacilli > Staphylococcus)
The steps and any description are KEGG's general ones. This genome's genes are matched to them by orthology.
Only part of this genome's gene assignments is listed here.
Class: Cellular Processes > Cell motility

Genes
* SAMEA4384060_0619: amino acid ABC transporter substrate-binding protein [K02424]
* sigA (SAMEA4384060_1387): RNA polymerase primary sigma factor [K03086]
